DTMP biosynthesis via salvage pathway in Tetrahymena thermophila SB210

Class: Pyrimidine metabolism. Proteins placed by automatic annotation (unreviewed entries).

Sub-pathway: dTMP from thymine
Step 1 of 2: thymidine phosphorylase (EC 2.4.2.4); pyrimidine-nucleoside phosphorylase (EC 2.4.2.2). Genes: TTHERM_00790780 (Q24DQ9)
  thymidine + phosphate = 2-deoxy-alpha-D-ribose 1-phosphate + thymine [RHEA:16037]
